UMP biosynthesis via de novo pathway in Pontixanthobacter aquaemixtae

Class: Pyrimidine metabolism. Proteins placed by automatic annotation (unreviewed entries).

Sub-pathway: (S)-dihydroorotate from bicarbonate
Step 1 of 3: carbamoyl-phosphate synthase (glutamine-hydrolyzing) (EC 6.3.5.5); glutaminase (EC 3.5.1.2). Genes: carA (GRI41_05020, A0A844ZS87)
  hydrogencarbonate + L-glutamine + 2 ATP + H2O = carbamoyl phosphate + L-glutamate + 2 ADP + phosphate + 2 H(+) [RHEA:18633]
  L-glutamine + H2O = L-glutamate + NH4(+) [RHEA:15889]
Step 1 of 3: carbamoyl-phosphate synthase (glutamine-hydrolyzing) (EC 6.3.5.5); carbamoyl-phosphate synthase (ammonia) (EC 6.3.4.16). Genes: carB (GRI41_05030, A0A844ZRM8)
  hydrogencarbonate + L-glutamine + 2 ATP + H2O = carbamoyl phosphate + L-glutamate + 2 ADP + phosphate + 2 H(+) [RHEA:18633]
  hydrogencarbonate + NH4(+) + 2 ATP = carbamoyl phosphate + 2 ADP + phosphate + 2 H(+) [RHEA:18029]
Step 2 of 3: aspartate carbamoyltransferase (EC 2.1.3.2). Genes: pyrB (GRI41_01105, A0A844ZLY5)
  carbamoyl phosphate + L-aspartate = N-carbamoyl-L-aspartate + phosphate + H(+) [RHEA:20013]
Step 3 of 3: dihydroorotase (EC 3.5.2.3). Genes: pyrC (GRI41_02815, A0A844ZRX5)
  (S)-dihydroorotate + H2O = N-carbamoyl-L-aspartate + H(+) [RHEA:24296]

Sub-pathway: orotate from (S)-dihydroorotate (quinone route)
Step 1 of 1: dihydroorotate dehydrogenase (quinone) (EC 1.3.5.2). Genes: pyrD (GRI41_11520, A0A844ZWY0)
  (S)-dihydroorotate + a quinone = orotate + a quinol [RHEA:30187]

Sub-pathway: UMP from orotate
Step 1 of 2: orotate phosphoribosyltransferase (EC 2.4.2.10). Genes: pyrE (GRI41_02680, A0A844ZW26)
  orotidine 5'-phosphate + diphosphate = orotate + 5-phospho-alpha-D-ribose 1-diphosphate [RHEA:10380]
Step 2 of 2: orotidine-5'-phosphate decarboxylase (EC 4.1.1.23). Genes: pyrF (GRI41_06855, A0A844ZRQ5)
  orotidine 5'-phosphate + H(+) = UMP + CO2 [RHEA:11596]
